One subsystem of Gut microbiome atlas model msp_1737, a genome-scale metabolic model of Bacteroides stercorirosoris (metagenomic species pangenome msp_1737): 3 reactions.
The model file names no subsystems; reactions are grouped by the subsystem or pathway that their identifiers have in BiGG, VMH, KEGG or MetaCyc, so a group may be only a fragment of its pathway.

- NADPH + H+ + Chinone => NADP + Quinol in the cytosol. NADPH:p-benzoquinone oxidoreductase (EC 1.6.5.6, 1.6.5.2), no gene assigned.
- H2O + Benzamide => NH3 + Benzoate in the cytosol. Acylamide aminohydrolase (EC 3.5.1.4), no gene assigned.
- Acetyl-CoA + 3-Hydroxy-5-oxohexanoate <=> Acetate + 3-Hydroxy-5-oxohexanoyl-CoA in the cytosol. 3-hydroxy-5-oxohexanoyl-CoA:acetate CoA-transferase (EC 2.8.3.8), no gene assigned.

Subsystem: Aminobenzoate degradation